Clusters of the STRING functional association network
Organism: Cucumis sativus
Each line gives the genes, then the name.

Csa_7G278740, Csa_7G390170, Csa_7G058610, Csa_6G087740, Csa_7G448800, Csa_7G450760, Csa_6G095890, Csa_6G110300, Csa_6G401470, Csa_6G523980, Csa_5G162020, Csa_6G526430, Csa_6G507340, Csa_5G175910, Csa_5G593310, Csa_5G647270, Csa_4G293880, Csa_3G009490, Csa_3G062570, Csa_3G134590, Csa_4G639100, Csa_4G644730, Csa_3G118170, Csa_3G608180, Csa_3G697930, Csa_3G238180, Csa_3G645950, Csa_3G403980, Csa_2G000020, Csa_3G889750, Csa_3G874350, Csa_2G234550, Csa_2G005930, Csa_2G368990, Csa_1G002890, Csa_1G013770, Csa_2G324460, Csa_2G416100, Csa_1G032430, Csa_1G039190, Csa_1G063540, Csa_1G181500, Csa_1G063550, Csa_1G528490 -> RNA recognition motif
Csa_7G278740, Csa_7G390170, Csa_7G058610, Csa_6G087740, Csa_7G448800, Csa_6G095890, Csa_6G110300, Csa_6G401470, Csa_5G162020, Csa_6G526430, Csa_6G507340, Csa_5G175910, Csa_5G593310, Csa_5G647270, Csa_4G293880, Csa_3G009490, Csa_3G062570, Csa_3G134590, Csa_4G639100, Csa_3G118170, Csa_3G608180, Csa_3G697930, Csa_2G000020, Csa_3G889750, Csa_2G234550, Csa_2G005930, Csa_2G368990, Csa_1G002890, Csa_1G013770, Csa_2G324460, Csa_2G416100, Csa_1G032430, Csa_1G039190, Csa_1G063540, Csa_1G181500, Csa_1G063550, Csa_1G528490 -> RNA recognition motif
Csa_7G278740, Csa_7G390170, Csa_7G058610, Csa_6G087740, Csa_7G448800, Csa_6G095890, Csa_6G401470, Csa_5G162020, Csa_6G526430, Csa_6G507340, Csa_5G175910, Csa_5G593310, Csa_5G647270, Csa_4G293880, Csa_3G009490, Csa_3G134590, Csa_4G639100, Csa_3G118170, Csa_2G000020, Csa_3G889750, Csa_2G234550, Csa_2G005930, Csa_2G368990, Csa_1G002890, Csa_2G324460, Csa_2G416100, Csa_1G032430, Csa_1G039190, Csa_1G063540, Csa_1G063550, Csa_1G528490 -> Mixed, incl. mRNA 3-UTR binding, and poly(A) binding
Csa_7G278740, Csa_7G390170, Csa_7G058610, Csa_6G087740, Csa_6G095890, Csa_6G401470, Csa_5G162020, Csa_6G526430, Csa_6G507340, Csa_5G593310, Csa_5G647270, Csa_3G009490, Csa_3G134590, Csa_4G639100, Csa_3G118170, Csa_3G889750, Csa_2G234550, Csa_2G005930, Csa_2G324460, Csa_2G416100, Csa_1G032430, Csa_1G039190, Csa_1G063540, Csa_1G528490 -> Mixed, incl. mRNA 3-UTR binding, and Positive regulation of mRNA processing
Csa_7G278740, Csa_6G095890, Csa_5G162020, Csa_6G526430, Csa_6G507340, Csa_5G593310, Csa_3G134590, Csa_4G639100, Csa_3G118170, Csa_3G889750, Csa_2G234550, Csa_2G005930, Csa_2G324460, Csa_2G416100, Csa_1G032430 -> Mixed, incl. mRNA 3-UTR binding, and Positive regulation of mRNA processing
Csa_5G162020, Csa_6G526430, Csa_6G507340, Csa_3G134590, Csa_2G324460 -> Positive regulation of mRNA processing, and poly(A) binding
Csa_7G278740, Csa_6G095890, Csa_3G889750, Csa_2G234550, Csa_2G005930, Csa_2G416100, Csa_1G032430 -> Mixed, incl. mRNA 3-UTR binding, and Chloroplast mRNA modification
Csa_7G390170, Csa_7G058610, Csa_6G087740, Csa_6G401470, Csa_3G009490 -> Mixed, incl. mRNA 3-UTR binding, and Regulation of mRNA splicing, via spliceosome
Csa_7G448800, Csa_4G293880, Csa_2G000020, Csa_2G368990, Csa_1G063550 -> Mixed, incl. poly(A) binding, and mRNA 3-UTR binding
Csa_6G110300, Csa_3G062570, Csa_3G608180, Csa_3G697930, Csa_1G013770, Csa_1G181500 -> PWI domain, and mRNA surveillance pathway
Csa_7G161030, Csa_7G447790, Csa_6G017000, Csa_6G425690, Csa_6G509630, Csa_6G487620, Csa_5G139570, Csa_5G579590, Csa_5G589330, Csa_5G319920, Csa_5G374720, Csa_4G506850, Csa_3G129610, Csa_3G824830, Csa_3G777670, Csa_3G839850, Csa_3G872730, Csa_2G000940, Csa_2G380050, Csa_2G297150, Csa_1G071900, Csa_1G306810, Csa_1G533590, Csa_1G696455, Csa_1G696450 -> Mixed, incl. Zinc finger domain, and PTBP1-like, RNA recognition motif 2
Csa_7G447790, Csa_6G017000, Csa_6G425690, Csa_6G509630, Csa_6G487620, Csa_5G139570, Csa_5G579590, Csa_5G319920, Csa_5G374720, Csa_3G129610, Csa_3G824830, Csa_3G777670, Csa_3G839850, Csa_3G872730, Csa_2G297150, Csa_1G071900, Csa_1G696450 -> Mixed, incl. PTBP1-like, RNA recognition motif 2, and SPRY domain
Csa_6G017000, Csa_6G425690, Csa_6G509630, Csa_6G487620, Csa_5G579590, Csa_5G374720, Csa_3G129610, Csa_3G824830, Csa_3G872730, Csa_1G071900, Csa_1G696450 -> Mixed, incl. SPRY domain, and PTBP1-like, RNA recognition motif 2
Csa_6G509630, Csa_6G487620, Csa_5G374720, Csa_3G129610, Csa_3G872730 -> Mixed, incl. Ubiquitin elongating factor core, and Cold shock domain
Csa_6G016990, CSP0, Csa_3G146360, Csa_3G061520, Csa_3G110630 -> Mixed, incl. Ribosomal S3Ae family, and 60S acidic ribosomal protein P0
Csa_7G161030, Csa_5G589330, Csa_4G506850, Csa_2G380050, Csa_1G306810, Csa_1G696455 -> Zinc finger domain
Csa_7G280350, Csa_7G449450, Csa_7G378480, Csa_7G452990, Csa_7G252150, Csa_7G448790, Csa_7G251650, Csa_6G046360, Csa_7G405970, Csa_7G446650, Csa_6G427970, Csa_5G082300, Csa_5G139310, Csa_5G150460, Csa_5G082290, Csa_5G202340, Csa_5G155600, Csa_5G202380, Csa_5G589970, Csa_5G139290, Csa_5G613430, Csa_5G593410, Csa_5G613440, Csa_4G051460, Csa_5G649250, Csa_4G107440, Csa_4G268110, Csa_3G002380, Csa_3G149360, Csa_3G098560, Csa_3G406040, Csa_3G119490, Csa_3G816670, Csa_3G822490, Csa_3G829070, Csa_3G816680, Csa_2G149490, Csa_2G006200, Csa_3G839840, GATC, Csa_2G033320, Csa_2G149480, Csa_2G150000, Csa_2G012730, Csa_2G380000, Csa_2G373560, Csa_2G034640, Csa_2G263970, Csa_2G433410, Csa_1G002050, Csa_2G263960, Csa_2G380020, Csa_2G318420, Csa_1G049980, Csa_1G532330, Csa_1G304710, Csa_1G532320, Csa_1G305790, Csa_1G560700, Csa_1G703590 -> Nuclear pore, and Nucleocytoplasmic carrier activity
Csa_7G280350, Csa_7G452990, Csa_7G252150, Csa_7G448790, Csa_7G251650, Csa_6G046360, Csa_6G427970, Csa_5G082300, Csa_5G150460, Csa_5G082290, Csa_5G202340, Csa_5G155600, Csa_5G589970, Csa_5G613430, Csa_5G593410, Csa_5G613440, Csa_4G051460, Csa_5G649250, Csa_4G107440, Csa_3G002380, Csa_3G098560, Csa_3G406040, Csa_3G816670, Csa_3G822490, Csa_3G829070, Csa_3G816680, Csa_2G149490, Csa_2G006200, Csa_3G839840, GATC, Csa_2G149480, Csa_2G150000, Csa_2G373560, Csa_2G263970, Csa_2G433410, Csa_2G263960, Csa_1G560700, Csa_1G703590 -> Nuclear Envelope Breakdown
Csa_7G280350, Csa_7G452990, Csa_7G252150, Csa_7G448790, Csa_7G251650, Csa_6G427970, Csa_5G082300, Csa_5G150460, Csa_5G082290, Csa_5G202340, Csa_5G155600, Csa_5G589970, Csa_5G593410, Csa_4G051460, Csa_5G649250, Csa_4G107440, Csa_3G098560, Csa_3G406040, Csa_3G816670, Csa_3G822490, Csa_3G829070, Csa_3G816680, Csa_2G149490, Csa_2G006200, Csa_3G839840, GATC, Csa_2G149480, Csa_2G150000, Csa_2G373560, Csa_2G263970, Csa_2G433410, Csa_2G263960, Csa_1G703590 -> SUMOylation of chromatin organization proteins
Csa_7G280350, Csa_7G452990, Csa_7G448790, Csa_6G427970, Csa_5G082300, Csa_5G150460, Csa_5G082290, Csa_5G202340, Csa_5G589970, Csa_5G593410, Csa_4G051460, Csa_5G649250, Csa_3G098560, Csa_3G406040, Csa_3G816670, Csa_3G822490, Csa_3G829070, Csa_2G149490, Csa_2G006200, Csa_3G839840, GATC, Csa_2G149480, Csa_2G150000, Csa_2G373560, Csa_2G263970, Csa_2G433410, Csa_2G263960, Csa_1G703590 -> SUMOylation of chromatin organization proteins
Csa_7G280350, Csa_7G452990, Csa_7G448790, Csa_5G082300, Csa_5G082290, Csa_5G202340, Csa_5G589970, Csa_4G051460, Csa_3G098560, Csa_3G822490, Csa_2G006200, Csa_3G839840, Csa_2G373560, Csa_2G263970, Csa_2G263960, Csa_1G703590 -> SUMOylation of chromatin organization proteins
Csa_7G452990, Csa_7G448790, Csa_5G082290, Csa_5G202340, Csa_5G589970, Csa_4G051460, Csa_3G098560, Csa_3G822490, Csa_2G006200, Csa_2G373560 -> mRNA transport, and Protein localization to nuclear envelope
Csa_7G448790, Csa_5G589970, Csa_4G051460, Csa_3G822490, Csa_2G006200 -> mRNA transport, and Positive regulation of TOR signaling
Csa_6G427970, Csa_5G150460, Csa_5G593410, Csa_5G649250, Csa_3G406040, Csa_3G829070, GATC, Csa_2G433410 -> Mixed, incl. Nucleoporin autopeptidase, and Positive regulation of TOR signaling
Csa_7G449450, Csa_7G378480, Csa_7G405970, Csa_5G139310, Csa_5G139290, Csa_4G268110, Csa_3G149360, Csa_3G119490, Csa_2G033320, Csa_2G012730, Csa_2G380000, Csa_2G034640, Csa_1G002050, Csa_2G318420, Csa_1G304710, Csa_1G532320, Csa_1G305790 -> Nucleocytoplasmic carrier activity, and Ran GTPase
Csa_7G449450, Csa_7G378480, Csa_5G139310, Csa_5G139290, Csa_3G149360, Csa_2G012730, Csa_2G380000, Csa_1G002050, Csa_2G318420, Csa_1G304710, Csa_1G532320, Csa_1G305790 -> Mixed, incl. Ran GTPase, and RAN GTPase-activating protein 1/2
Csa_7G449450, Csa_2G012730, Csa_2G380000, Csa_2G318420, Csa_1G304710 -> Ran GTPase, and Exportin 1-like protein
Csa_6G490130, Csa_5G583270, Csa_5G593340, Csa_4G106350, Csa_3G166280, NRT1.3 -> Mixed, incl. Exportin-1/5, and Bile acid and bile salt metabolism
Csa_7G378430, Csa_5G162040, Csa_4G052710, Csa_4G496770, Csa_3G119510, Csa_3G130290, Csa_3G019970, Csa_3G814350, Csa_1G126050, Csa_1G613460, Csa_1G701380 -> Mixed, incl. Transcriptional Coactivator p15 (PC4), and Histidine triad (HIT) protein
Csa_7G378430, Csa_5G162040, Csa_3G019970, Csa_3G814350, Csa_1G613460, Csa_1G701380 -> Histidine triad (HIT) protein, and RNA Polymerase I Transcription Initiation
Csa_4G052710, Csa_4G496770, Csa_3G119510, Csa_3G130290, Csa_1G126050 -> Transcriptional Coactivator p15 (PC4), and Ubiquitin-like modifier Hub1/Ubl5
Csa_7G017130, Csa_7G004140, Csa_7G064040, Csa_7G343310, Csa_6G006740, Csa_6G011640, Csa_7G433190, MCM7, Csa_6G105670, Csa_6G004570, Csa_6G094750, Csa_6G151760, Csa_6G151740, Csa_6G425700, Csa_6G186380, Csa_6G522780, Csa_6G538780, Csa_6G525570, Csa_6G525560, Csa_5G139790, Csa_5G167720, Csa_5G218180, Csa_5G647410, Csa_4G114190, Csa_4G113680, Csa_4G293060, Csa_3G121710, Csa_3G394670, Csa_3G127240, Csa_3G121760, Csa_3G722880, Csa_3G736810, Csa_3G644850, Csa_2G009510, Csa_2G108700, Csa_2G009300, Csa_2G270740, Csa_1G015060, Csa_2G278160, Csa_1G039840, Csa_1G043230, Csa_2G359990, Csa_1G434690, Csa_1G435200 -> Activation of the pre-replicative complex, and GINS complex
Csa_7G017130, Csa_7G004140, Csa_7G064040, Csa_7G343310, MCM7, Csa_6G105670, Csa_6G004570, Csa_6G094750, Csa_6G151760, Csa_6G151740, Csa_6G425700, Csa_6G186380, Csa_6G522780, Csa_6G538780, Csa_6G525570, Csa_6G525560, Csa_5G167720, Csa_5G218180, Csa_5G647410, Csa_4G293060, Csa_3G121710, Csa_3G394670, Csa_3G127240, Csa_3G722880, Csa_3G736810, Csa_3G644850, Csa_2G108700, Csa_2G009300, Csa_2G270740, Csa_1G015060, Csa_2G278160, Csa_1G039840, Csa_1G043230, Csa_2G359990, Csa_1G434690, Csa_1G435200 -> Activation of the pre-replicative complex
Csa_7G004140, Csa_7G064040, Csa_7G343310, MCM7, Csa_6G004570, Csa_6G186380, Csa_6G522780, Csa_6G538780, Csa_6G525570, Csa_6G525560, Csa_5G167720, Csa_5G218180, Csa_4G293060, Csa_3G394670, Csa_3G722880, Csa_3G736810, Csa_3G644850, Csa_2G108700, Csa_2G009300, Csa_2G270740, Csa_1G043230, Csa_2G359990 -> DNA replication origin binding, and MCM domain
Csa_7G004140, Csa_7G343310, MCM7, Csa_6G004570, Csa_6G186380, Csa_6G522780, Csa_6G538780, Csa_5G167720, Csa_5G218180, Csa_3G394670, Csa_3G722880, Csa_3G644850, Csa_2G108700, Csa_2G009300, Csa_2G270740, Csa_2G359990 -> DNA replication initiation, and Origin recognition complex
Csa_7G004140, MCM7, Csa_6G186380, Csa_6G522780, Csa_6G538780, Csa_2G009300 -> MCM N-terminal domain
Csa_6G004570, Csa_5G167720, Csa_5G218180, Csa_2G108700, Csa_2G359990 -> Origin recognition complex
Csa_7G064040, Csa_6G525560, Csa_4G293060, Csa_3G736810, Csa_1G043230 -> MCM domain, and DNA replication factor Cdt1
Csa_7G397560, Csa_7G398150, Csa_7G446890, Csa_6G014790, Csa_6G445170, Csa_6G495670, Csa_6G449310, Csa_6G365170, Csa_5G138760, Csa_5G139920, Csa_6G505310, Csa_5G162630, Csa_5G168780, Csa_6G521090, Csa_5G589950, Csa_5G598710, Csa_5G284530, RPL5, Csa_5G586000, Csa_4G025200, Csa_4G124900, Csa_5G644575, Csa_4G001980, Csa_4G292970, Csa_3G131930, Csa_3G127210, Csa_3G134920, Csa_3G403970, Csa_3G483790, Csa_3G739040, Csa_3G563300, Csa_3G736750, Csa_3G797610, Csa_2G000570, Csa_3G849920, Csa_2G000600, Csa_2G285350, Csa_2G138710, Csa_2G382530, Csa_2G336100, Csa_2G171870, Csa_1G046840, Csa_1G025150, Csa_1G470310, Csa_1G530120, Csa_1G580200, Csa_1G462020, Csa_1G615170, Csa_1G568530, Csa_1G569380 -> Cytosolic large ribosomal subunit
Csa_6G094750, Csa_6G151760, Csa_6G151740, Csa_6G425700, Csa_5G647410, Csa_3G121710, Csa_2G278160, Csa_1G039840, Csa_1G434690, Csa_1G435200 -> DNA replication initiation
